Regulon: Zpz_sc01388.1.g00120.1.am.mk targets (part 4 of 8)
Species: Zoysia pacifica
Database: PlantRegMap

Genes with the motif in their promoter, continued:
Zpz_sc00620.1.g00050.1.am.mk, Zpz_sc00620.1.g00060.1.am.mk, Zpz_sc00621.1.g00070.1.sm.mkhc, Zpz_sc00621.1.g00160.1.am.mk, Zpz_sc00621.1.g00170.1.sm.mk, Zpz_sc00621.1.g00190.1.sm.mkhc, Zpz_sc00621.1.g00270.1.am.mk, Zpz_sc00622.1.g00090.1.am.mk, Zpz_sc00622.1.g00120.1.sm.mk, Zpz_sc00622.1.g00140.1.sm.mk, Zpz_sc00622.1.g00150.1.sm.mkhc, Zpz_sc00622.1.g00160.1.sm.mkhc, Zpz_sc00623.1.g00120.1.es.mkhc, Zpz_sc00624.1.g00110.1.sm.mk, Zpz_sc00624.1.g00120.1.sm.mk, Zpz_sc00626.1.g00040.1.sm.mkhc, Zpz_sc00627.1.g00270.1.am.mk, Zpz_sc00627.1.g00410.1.sm.mkhc, Zpz_sc00628.1.g00120.1.sm.mk, Zpz_sc00628.1.g00130.1.sm.mkhc, Zpz_sc00628.1.g00140.1.sm.mk, Zpz_sc00628.1.g00160.1.sm.mk, Zpz_sc00628.1.g00240.1.sm.mkhc, Zpz_sc00628.1.g00250.1.sm.mkhc, Zpz_sc00628.1.g00370.1.sm.mkhc,
Zpz_sc00628.1.g00390.1.am.mk, Zpz_sc00628.1.g00400.1.am.mk, Zpz_sc00629.1.g00050.1.am.mk, Zpz_sc00629.1.g00100.1.am.mk, Zpz_sc00629.1.g00270.1.am.mk, Zpz_sc00629.1.g00280.1.sm.mk, Zpz_sc00630.1.g00050.1.sm.mk, Zpz_sc00630.1.g00060.1.am.mk, Zpz_sc00631.1.g00010.1.sm.mkhc, Zpz_sc00631.1.g00260.1.sm.mkhc, Zpz_sc00631.1.g00270.1.es.mkhc, Zpz_sc00632.1.g00040.1.sm.mk, Zpz_sc00632.1.g00170.1.am.mk, Zpz_sc00632.1.g00190.1.sm.mk, Zpz_sc00632.1.g00310.1.sm.mk, Zpz_sc00632.1.g00320.1.sm.mk, Zpz_sc00633.1.g00380.1.sm.mkhc, Zpz_sc00634.1.g00070.1.am.mk, Zpz_sc00634.1.g00150.1.am.mkhc, Zpz_sc00634.1.g00160.1.sm.mk, Zpz_sc00634.1.g00240.1.am.mkhc, Zpz_sc00634.1.g00250.1.am.mk, Zpz_sc00635.1.g00160.1.sm.mk, Zpz_sc00635.1.g00170.1.am.mk, Zpz_sc00635.1.g00270.1.am.mk,
Zpz_sc00635.1.g00280.1.sm.mk, Zpz_sc00635.1.g00300.1.am.mk, Zpz_sc00636.1.g00030.1.sm.mk, Zpz_sc00636.1.g00070.1.sm.mk, Zpz_sc00636.1.g00330.1.am.mk, Zpz_sc00637.1.g00030.1.am.mk, Zpz_sc00638.1.g00050.1.sm.mk, Zpz_sc00638.1.g00100.1.am.mk, Zpz_sc00639.1.g00040.1.am.mk, Zpz_sc00639.1.g00140.1.sm.mk, Zpz_sc00642.1.g00070.1.am.mk, Zpz_sc00643.1.g00150.1.sm.mk, Zpz_sc00644.1.g00130.1.am.mkhc, Zpz_sc00644.1.g00140.1.sm.mk, Zpz_sc00644.1.g00150.1.sm.mk, Zpz_sc00644.1.g00200.1.am.mkhc, Zpz_sc00644.1.g00210.1.am.mk, Zpz_sc00644.1.g00300.1.sm.mkhc, Zpz_sc00644.1.g00340.1.am.mkhc, Zpz_sc00645.1.g00180.1.sm.mk, Zpz_sc00646.1.g00150.1.sm.mkhc, Zpz_sc00646.1.g00290.1.sm.mkhc, Zpz_sc00647.1.g00030.1.sm.mk, Zpz_sc00647.1.g00090.1.am.mk, Zpz_sc00647.1.g00100.1.sm.mk,
Zpz_sc00648.1.g00120.1.am.mk, Zpz_sc00649.1.g00070.1.sm.mkhc, Zpz_sc00650.1.g00080.1.am.mk, Zpz_sc00650.1.g00160.1.am.mk, Zpz_sc00650.1.g00260.1.sm.mkhc, Zpz_sc00650.1.g00270.1.sm.mk, Zpz_sc00650.1.g00290.1.sm.mk, Zpz_sc00650.1.g00310.1.am.mk, Zpz_sc00652.1.g00150.1.sm.mkhc, Zpz_sc00652.1.g00300.1.am.mk, Zpz_sc00652.1.g00310.1.sm.mkhc, Zpz_sc00652.1.g00350.1.am.mk, Zpz_sc00653.1.g00010.1.am.mk, Zpz_sc00653.1.g00110.1.am.mk, Zpz_sc00653.1.g00120.1.sm.mkhc, Zpz_sc00653.1.g00210.1.am.mk, Zpz_sc00653.1.g00220.1.sm.mkhc, Zpz_sc00654.1.g00060.1.sm.mkhc, Zpz_sc00654.1.g00250.1.sm.mk, Zpz_sc00655.1.g00200.1.sm.mk, Zpz_sc00655.1.g00260.1.am.mk, Zpz_sc00657.1.g00050.1.sm.mk, Zpz_sc00657.1.g00120.1.sm.mkhc, Zpz_sc00657.1.g00150.1.sm.mk, Zpz_sc00659.1.g00150.1.sm.mkhc,
Zpz_sc00659.1.g00160.1.am.mk, Zpz_sc00659.1.g00220.1.sm.mk, Zpz_sc00660.1.g00190.1.am.mk, Zpz_sc00660.1.g00200.1.am.mk, Zpz_sc00661.1.g00030.1.sm.mkhc, Zpz_sc00661.1.g00050.1.sm.mk, Zpz_sc00661.1.g00170.1.am.mk, Zpz_sc00663.1.g00060.1.sm.mkhc, Zpz_sc00664.1.g00040.1.am.mk, Zpz_sc00664.1.g00100.1.sm.mkhc, Zpz_sc00664.1.g00110.1.sm.mkhc, Zpz_sc00665.1.g00020.1.sm.mkhc, Zpz_sc00665.1.g00060.1.am.mk, Zpz_sc00665.1.g00090.1.am.mkhc, Zpz_sc00666.1.g00200.1.am.mk, Zpz_sc00668.1.g00070.1.am.mkhc, Zpz_sc00668.1.g00080.1.sm.mkhc, Zpz_sc00669.1.g00030.1.sm.mkhc, Zpz_sc00669.1.g00050.1.es.mkhc, Zpz_sc00670.1.g00020.1.am.mk, Zpz_sc00670.1.g00160.1.sm.mk, Zpz_sc00670.1.g00180.1.sm.mkhc, Zpz_sc00671.1.g00170.1.sm.mk, Zpz_sc00671.1.g00220.1.am.mk, Zpz_sc00672.1.g00080.1.am.mk,
Zpz_sc00673.1.g00100.1.sm.mk, Zpz_sc00673.1.g00110.1.sm.mkhc, Zpz_sc00675.1.g00090.1.sm.mk, Zpz_sc00675.1.g00160.1.sm.mkhc, Zpz_sc00675.1.g00170.1.sm.mkhc, Zpz_sc00675.1.g00180.1.am.mkhc, Zpz_sc00675.1.g00200.1.sm.mk, Zpz_sc00675.1.g00230.1.sm.mkhc, Zpz_sc00676.1.g00050.1.am.mk, Zpz_sc00676.1.g00150.1.sm.mkhc, Zpz_sc00677.1.g00090.1.am.mk, Zpz_sc00677.1.g00100.1.am.mk, Zpz_sc00677.1.g00120.1.am.mk, Zpz_sc00679.1.g00050.1.am.mk, Zpz_sc00680.1.g00020.1.sm.mkhc, Zpz_sc00680.1.g00090.1.sm.mkhc, Zpz_sc00680.1.g00100.1.am.mk, Zpz_sc00680.1.g00160.1.sm.mkhc, Zpz_sc00681.1.g00040.1.sm.mkhc, Zpz_sc00682.1.g00140.1.sm.mk, Zpz_sc00683.1.g00070.1.am.mk, Zpz_sc00684.1.g00090.1.sm.mkhc, Zpz_sc00684.1.g00140.1.am.mk, Zpz_sc00685.1.g00010.1.am.mk, Zpz_sc00685.1.g00050.1.am.mk,
Zpz_sc00685.1.g00110.1.am.mk, Zpz_sc00686.1.g00020.1.sm.mkhc, Zpz_sc00686.1.g00280.1.sm.mk, Zpz_sc00686.1.g00360.1.sm.mk, Zpz_sc00687.1.g00210.1.am.mk, Zpz_sc00687.1.g00240.1.sm.mkhc, Zpz_sc00687.1.g00280.1.sm.mkhc, Zpz_sc00687.1.g00290.1.am.mkhc, Zpz_sc00687.1.g00310.1.sm.mk, Zpz_sc00687.1.g00330.1.sm.mkhc, Zpz_sc00688.1.g00110.1.sm.mkhc, Zpz_sc00689.1.g00070.1.sm.mk, Zpz_sc00689.1.g00080.1.am.mk, Zpz_sc00689.1.g00100.1.sm.mk, Zpz_sc00691.1.g00020.1.am.mk, Zpz_sc00691.1.g00080.1.am.mk, Zpz_sc00691.1.g00100.1.sm.mkhc, Zpz_sc00692.1.g00030.1.am.mkhc, Zpz_sc00692.1.g00040.1.sm.mkhc, Zpz_sc00693.1.g00080.1.sm.mkhc, Zpz_sc00693.1.g00090.1.am.mkhc, Zpz_sc00694.1.g00010.1.sm.mkhc, Zpz_sc00694.1.g00110.1.sm.mkhc, Zpz_sc00695.1.g00130.1.sm.mkhc, Zpz_sc00695.1.g00260.1.am.mk,
Zpz_sc00695.1.g00320.1.sm.mkhc, Zpz_sc00696.1.g00090.1.sm.mk, Zpz_sc00699.1.g00060.1.sm.mk, Zpz_sc00699.1.g00140.1.am.mk, Zpz_sc00699.1.g00310.1.am.mk, Zpz_sc00699.1.g00370.1.sm.mk, Zpz_sc00699.1.g00390.1.am.mkhc, Zpz_sc00700.1.g00110.1.am.mk, Zpz_sc00700.1.g00120.1.am.mk, Zpz_sc00700.1.g00240.1.sm.mkhc, Zpz_sc00701.1.g00010.1.am.mk, Zpz_sc00702.1.g00060.1.am.mk, Zpz_sc00702.1.g00070.1.sm.mkhc, Zpz_sc00702.1.g00090.1.sm.mkhc, Zpz_sc00702.1.g00100.1.am.mk, Zpz_sc00703.1.g00040.1.am.mk, Zpz_sc00703.1.g00060.1.sm.mk, Zpz_sc00703.1.g00090.1.am.mk, Zpz_sc00703.1.g00100.1.am.mk, Zpz_sc00703.1.g00110.1.sm.mkhc, Zpz_sc00703.1.g00120.1.sm.mk, Zpz_sc00703.1.g00290.1.es.mkhc, Zpz_sc00704.1.g00020.1.am.mk, Zpz_sc00704.1.g00060.1.sm.mkhc, Zpz_sc00706.1.g00050.1.am.mk,
Zpz_sc00706.1.g00090.1.am.mk, Zpz_sc00707.1.g00250.1.am.mk, Zpz_sc00707.1.g00260.1.am.mk, Zpz_sc00708.1.g00020.1.sm.mkhc, Zpz_sc00708.1.g00100.1.sm.mkhc, Zpz_sc00709.1.g00010.1.sm.mkhc, Zpz_sc00709.1.g00060.1.sm.mk, Zpz_sc00709.1.g00070.1.am.mk, Zpz_sc00709.1.g00220.1.am.mk, Zpz_sc00709.1.g00230.1.sm.mk, Zpz_sc00709.1.g00240.1.sm.mkhc, Zpz_sc00709.1.g00260.1.sm.mk, Zpz_sc00711.1.g00040.1.am.mk, Zpz_sc00711.1.g00100.1.sm.mk, Zpz_sc00712.1.g00150.1.sm.mkhc, Zpz_sc00712.1.g00230.1.sm.mkhc, Zpz_sc00712.1.g00280.1.sm.mk, Zpz_sc00712.1.g00290.1.sm.mkhc, Zpz_sc00713.1.g00130.1.am.mk, Zpz_sc00713.1.g00140.1.am.mk, Zpz_sc00713.1.g00150.1.am.mk, Zpz_sc00713.1.g00220.1.am.mk, Zpz_sc00713.1.g00230.1.am.mk, Zpz_sc00714.1.g00010.1.am.mkhc, Zpz_sc00714.1.g00030.1.am.mkhc,
Zpz_sc00714.1.g00050.1.sm.mk, Zpz_sc00714.1.g00120.1.sm.mk, Zpz_sc00714.1.g00190.1.am.mkhc, Zpz_sc00714.1.g00210.1.sm.mk, Zpz_sc00714.1.g00220.1.sm.mkhc, Zpz_sc00714.1.g00250.1.sm.mkhc, Zpz_sc00715.1.g00040.1.sm.mkhc, Zpz_sc00716.1.g00030.1.am.mkhc, Zpz_sc00716.1.g00150.1.sm.mkhc, Zpz_sc00717.1.g00060.1.sm.mkhc, Zpz_sc00717.1.g00120.1.es.mkhc, Zpz_sc00717.1.g00130.1.sm.mkhc, Zpz_sc00717.1.g00190.1.am.mk, Zpz_sc00717.1.g00200.1.sm.mkhc, Zpz_sc00717.1.g00250.1.sm.mk, Zpz_sc00717.1.g00300.1.sm.mk, Zpz_sc00718.1.g00040.1.sm.mk, Zpz_sc00719.1.g00020.1.am.mk, Zpz_sc00719.1.g00130.1.sm.mkhc, Zpz_sc00719.1.g00150.1.am.mk, Zpz_sc00719.1.g00190.1.sm.mk, Zpz_sc00719.1.g00220.1.am.mk, Zpz_sc00720.1.g00010.1.sm.mk, Zpz_sc00721.1.g00020.1.sm.mk, Zpz_sc00721.1.g00200.1.sm.mk,
Zpz_sc00721.1.g00260.1.sm.mk, Zpz_sc00721.1.g00270.1.sm.mkhc, Zpz_sc00722.1.g00090.1.sm.mkhc, Zpz_sc00724.1.g00040.1.am.mk, Zpz_sc00724.1.g00050.1.sm.mkhc, Zpz_sc00724.1.g00140.1.sm.mkhc, Zpz_sc00725.1.g00250.1.sm.mkhc, Zpz_sc00725.1.g00280.1.sm.mkhc, Zpz_sc00726.1.g00180.1.sm.mk, Zpz_sc00727.1.g00050.1.sm.mk, Zpz_sc00727.1.g00070.1.sm.mk, Zpz_sc00727.1.g00110.1.sm.mkhc, Zpz_sc00727.1.g00120.1.sm.mk, Zpz_sc00727.1.g00130.1.sm.mk, Zpz_sc00727.1.g00200.1.sm.mkhc, Zpz_sc00729.1.g00030.1.am.mk, Zpz_sc00729.1.g00040.1.am.mk, Zpz_sc00730.1.g00040.1.sm.mkhc, Zpz_sc00730.1.g00090.1.am.mkhc, Zpz_sc00730.1.g00120.1.sm.mkhc, Zpz_sc00730.1.g00140.1.sm.mkhc, Zpz_sc00730.1.g00260.1.sm.mk, Zpz_sc00730.1.g00270.1.am.mk, Zpz_sc00733.1.g00020.1.am.mk, Zpz_sc00733.1.g00210.1.am.mk,
Zpz_sc00733.1.g00220.1.am.mk, Zpz_sc00733.1.g00230.1.am.mk, Zpz_sc00733.1.g00280.1.am.mk, Zpz_sc00734.1.g00070.1.am.mk, Zpz_sc00734.1.g00080.1.sm.mk, Zpz_sc00734.1.g00100.1.am.mkhc, Zpz_sc00734.1.g00130.1.am.mk, Zpz_sc00734.1.g00140.1.am.mk, Zpz_sc00735.1.g00120.1.sm.mkhc, Zpz_sc00735.1.g00140.1.am.mkhc, Zpz_sc00735.1.g00150.1.am.mk, Zpz_sc00735.1.g00190.1.am.mk, Zpz_sc00735.1.g00230.1.sm.mkhc, Zpz_sc00737.1.g00030.1.am.mk, Zpz_sc00738.1.g00020.1.sm.mkhc, Zpz_sc00738.1.g00090.1.sm.mkhc, Zpz_sc00738.1.g00190.1.am.mk, Zpz_sc00739.1.g00040.1.sm.mk, Zpz_sc00740.1.g00320.1.sm.mkhc, Zpz_sc00740.1.g00340.1.sm.mkhc, Zpz_sc00741.1.g00030.1.sm.mkhc, Zpz_sc00742.1.g00070.1.am.mk, Zpz_sc00743.1.g00040.1.am.mk, Zpz_sc00744.1.g00140.1.sm.mk, Zpz_sc00744.1.g00150.1.am.mk,
Zpz_sc00745.1.g00030.1.es.mkhc, Zpz_sc00745.1.g00040.1.sm.mk, Zpz_sc00745.1.g00110.1.am.mk, Zpz_sc00746.1.g00130.1.sm.mkhc, Zpz_sc00746.1.g00140.1.am.mk, Zpz_sc00749.1.g00060.1.am.mk, Zpz_sc00750.1.g00030.1.sm.mkhc, Zpz_sc00750.1.g00070.1.am.mk, Zpz_sc00753.1.g00010.1.sm.mk, Zpz_sc00753.1.g00020.1.sm.mk, Zpz_sc00756.1.g00030.1.am.mk, Zpz_sc00756.1.g00170.1.am.mk, Zpz_sc00760.1.g00240.1.sm.mkhc, Zpz_sc00760.1.g00290.1.am.mk, Zpz_sc00760.1.g00300.1.am.mk, Zpz_sc00760.1.g00350.1.sm.mkhc, Zpz_sc00761.1.g00070.1.sm.mk, Zpz_sc00761.1.g00220.1.am.mk, Zpz_sc00763.1.g00070.1.sm.mkhc, Zpz_sc00763.1.g00160.1.sm.mk, Zpz_sc00763.1.g00190.1.sm.mk, Zpz_sc00764.1.g00050.1.sm.mk, Zpz_sc00764.1.g00160.1.am.mk, Zpz_sc00764.1.g00170.1.am.mkhc, Zpz_sc00764.1.g00200.1.am.mk,
Zpz_sc00764.1.g00210.1.sm.mkhc, Zpz_sc00764.1.g00220.1.sm.mkhc, Zpz_sc00764.1.g00230.1.sm.mk, Zpz_sc00764.1.g00240.1.am.mk, Zpz_sc00766.1.g00090.1.am.mk, Zpz_sc00767.1.g00010.1.sm.mkhc, Zpz_sc00767.1.g00030.1.sm.mk, Zpz_sc00767.1.g00040.1.am.mk, Zpz_sc00767.1.g00120.1.am.mk, Zpz_sc00767.1.g00140.1.sm.mk, Zpz_sc00769.1.g00240.1.am.mk, Zpz_sc00771.1.g00120.1.sm.mk, Zpz_sc00771.1.g00190.1.sm.mk, Zpz_sc00772.1.g00150.1.sm.mkhc, Zpz_sc00772.1.g00160.1.sm.mkhc, Zpz_sc00772.1.g00190.1.am.mk, Zpz_sc00772.1.g00210.1.sm.mkhc, Zpz_sc00773.1.g00010.1.sm.mk, Zpz_sc00773.1.g00020.1.sm.mkhc, Zpz_sc00773.1.g00150.1.sm.mkhc, Zpz_sc00774.1.g00010.1.am.mk, Zpz_sc00774.1.g00020.1.am.mk, Zpz_sc00774.1.g00220.1.sm.mkhc, Zpz_sc00774.1.g00230.1.am.mk, Zpz_sc00774.1.g00240.1.sm.mkhc,
Zpz_sc00774.1.g00290.1.am.mk, Zpz_sc00775.1.g00190.1.sm.mkhc, Zpz_sc00777.1.g00040.1.sm.mkhc, Zpz_sc00778.1.g00010.1.am.mk, Zpz_sc00778.1.g00140.1.sm.mkhc, Zpz_sc00778.1.g00160.1.am.mk, Zpz_sc00778.1.g00170.1.am.mk, Zpz_sc00779.1.g00100.1.sm.mkhc, Zpz_sc00779.1.g00120.1.sm.mk, Zpz_sc00780.1.g00100.1.sm.mkhc, Zpz_sc00780.1.g00200.1.am.mk, Zpz_sc00780.1.g00250.1.sm.mk, Zpz_sc00780.1.g00350.1.am.mk, Zpz_sc00781.1.g00010.1.am.mk, Zpz_sc00781.1.g00130.1.sm.mk, Zpz_sc00782.1.g00060.1.sm.mkhc, Zpz_sc00782.1.g00140.1.sm.mkhc, Zpz_sc00782.1.g00270.1.sm.mkhc, Zpz_sc00782.1.g00290.1.sm.mk, Zpz_sc00783.1.g00020.1.am.mk, Zpz_sc00783.1.g00030.1.sm.mk, Zpz_sc00783.1.g00050.1.am.mk, Zpz_sc00783.1.g00080.1.am.mkhc, Zpz_sc00783.1.g00170.1.sm.mk, Zpz_sc00783.1.g00180.1.am.mk,
Zpz_sc00783.1.g00200.1.sm.mk, Zpz_sc00783.1.g00210.1.sm.mkhc, Zpz_sc00785.1.g00200.1.sm.mkhc, Zpz_sc00785.1.g00210.1.am.mk, Zpz_sc00787.1.g00050.1.am.mkhc, Zpz_sc00788.1.g00050.1.sm.mk, Zpz_sc00788.1.g00060.1.am.mk, Zpz_sc00788.1.g00100.1.am.mk, Zpz_sc00788.1.g00130.1.sm.mkhc, Zpz_sc00788.1.g00140.1.am.mk, Zpz_sc00789.1.g00070.1.sm.mk, Zpz_sc00789.1.g00090.1.am.mk, Zpz_sc00790.1.g00020.1.am.mkhc, Zpz_sc00792.1.g00010.1.am.mk, Zpz_sc00792.1.g00040.1.sm.mk, Zpz_sc00792.1.g00050.1.am.mk, Zpz_sc00792.1.g00060.1.sm.mk, Zpz_sc00792.1.g00230.1.am.mkhc, Zpz_sc00792.1.g00240.1.am.mk, Zpz_sc00793.1.g00010.1.am.mk, Zpz_sc00793.1.g00030.1.am.mk, Zpz_sc00793.1.g00200.1.sm.mk, Zpz_sc00794.1.g00060.1.sm.mkhc, Zpz_sc00794.1.g00070.1.am.mkhc, Zpz_sc00794.1.g00100.1.sm.mkhc,
Zpz_sc00794.1.g00110.1.am.mk, Zpz_sc00794.1.g00300.1.sm.mkhc, Zpz_sc00795.1.g00010.1.sm.mk, Zpz_sc00796.1.g00010.1.am.mk, Zpz_sc00796.1.g00060.1.sm.mk, Zpz_sc00796.1.g00080.1.sm.mkhc, Zpz_sc00796.1.g00120.1.sm.mk, Zpz_sc00796.1.g00130.1.sm.mkhc, Zpz_sc00796.1.g00160.1.am.mk, Zpz_sc00796.1.g00170.1.sm.mkhc, Zpz_sc00796.1.g00260.1.am.mkhc, Zpz_sc00796.1.g00290.1.sm.mkhc, Zpz_sc00797.1.g00010.1.am.mk, Zpz_sc00797.1.g00020.1.sm.mk, Zpz_sc00797.1.g00090.1.sm.mk, Zpz_sc00797.1.g00200.1.sm.mkhc, Zpz_sc00797.1.g00290.1.sm.mkhc, Zpz_sc00798.1.g00100.1.sm.mkhc, Zpz_sc00798.1.g00210.1.am.mk, Zpz_sc00799.1.g00030.1.sm.mk, Zpz_sc00800.1.g00130.1.am.mk, Zpz_sc00800.1.g00290.1.am.mk, Zpz_sc00800.1.g00310.1.sm.mk, Zpz_sc00800.1.g00320.1.sm.mkhc, Zpz_sc00801.1.g00070.1.am.mk,
Zpz_sc00801.1.g00170.1.sm.mkhc, Zpz_sc00802.1.g00040.1.am.mk, Zpz_sc00802.1.g00220.1.am.mk, Zpz_sc00802.1.g00310.1.am.mk, Zpz_sc00803.1.g00180.1.sm.mkhc, Zpz_sc00804.1.g00120.1.sm.mk, Zpz_sc00804.1.g00230.1.sm.mkhc, Zpz_sc00805.1.g00060.1.sm.mkhc, Zpz_sc00805.1.g00120.1.am.mk, Zpz_sc00806.1.g00030.1.sm.mkhc, Zpz_sc00806.1.g00040.1.am.mkhc, Zpz_sc00808.1.g00080.1.am.mk, Zpz_sc00808.1.g00100.1.am.mk, Zpz_sc00809.1.g00110.1.am.mk, Zpz_sc00809.1.g00170.1.sm.mk, Zpz_sc00810.1.g00060.1.sm.mkhc, Zpz_sc00810.1.g00090.1.am.mk, Zpz_sc00810.1.g00140.1.sm.mkhc, Zpz_sc00811.1.g00090.1.sm.mkhc, Zpz_sc00811.1.g00360.1.sm.mkhc, Zpz_sc00812.1.g00020.1.am.mk, Zpz_sc00814.1.g00030.1.am.mk, Zpz_sc00814.1.g00100.1.sm.mkhc, Zpz_sc00814.1.g00150.1.sm.mkhc, Zpz_sc00815.1.g00080.1.am.mk,
Zpz_sc00815.1.g00090.1.sm.mkhc, Zpz_sc00815.1.g00100.1.am.mk, Zpz_sc00816.1.g00190.1.sm.mk, Zpz_sc00816.1.g00210.1.sm.mk, Zpz_sc00817.1.g00110.1.sm.mk, Zpz_sc00817.1.g00220.1.am.mkhc, Zpz_sc00817.1.g00230.1.sm.mkhc, Zpz_sc00817.1.g00240.1.am.mk, Zpz_sc00817.1.g00280.1.sm.mk, Zpz_sc00817.1.g00290.1.am.mk, Zpz_sc00818.1.g00250.1.sm.mkhc, Zpz_sc00820.1.g00220.1.am.mk, Zpz_sc00821.1.g00060.1.am.mkhc, Zpz_sc00822.1.g00030.1.sm.mkhc, Zpz_sc00822.1.g00090.1.am.mk, Zpz_sc00822.1.g00110.1.am.mkhc, Zpz_sc00823.1.g00050.1.am.mk, Zpz_sc00823.1.g00090.1.am.mk, Zpz_sc00823.1.g00140.1.sm.mk, Zpz_sc00823.1.g00200.1.sm.mk, Zpz_sc00826.1.g00070.1.am.mk, Zpz_sc00827.1.g00010.1.am.mk, Zpz_sc00829.1.g00110.1.sm.mkhc, Zpz_sc00829.1.g00130.1.sm.mkhc, Zpz_sc00829.1.g00150.1.sm.mkhc,
Zpz_sc00830.1.g00040.1.sm.mkhc, Zpz_sc00830.1.g00080.1.sm.mkhc, Zpz_sc00830.1.g00090.1.am.mk, Zpz_sc00831.1.g00160.1.sm.mkhc, Zpz_sc00831.1.g00200.1.am.mk, Zpz_sc00831.1.g00220.1.am.mk, Zpz_sc00831.1.g00240.1.sm.mk, Zpz_sc00833.1.g00010.1.am.mk, Zpz_sc00833.1.g00120.1.am.mk, Zpz_sc00834.1.g00090.1.sm.mk, Zpz_sc00834.1.g00170.1.am.mkhc, Zpz_sc00835.1.g00060.1.sm.mkhc, Zpz_sc00835.1.g00210.1.sm.mk, Zpz_sc00836.1.g00110.1.sm.mk, Zpz_sc00836.1.g00130.1.sm.mkhc, Zpz_sc00838.1.g00020.1.sm.mkhc, Zpz_sc00838.1.g00140.1.sm.mkhc, Zpz_sc00838.1.g00190.1.sm.mkhc, Zpz_sc00838.1.g00220.1.am.mk, Zpz_sc00838.1.g00240.1.am.mk, Zpz_sc00838.1.g00260.1.sm.mkhc, Zpz_sc00839.1.g00120.1.am.mk, Zpz_sc00839.1.g00130.1.sm.mkhc, Zpz_sc00840.1.g00010.1.sm.mk, Zpz_sc00841.1.g00160.1.sm.mkhc,
Zpz_sc00841.1.g00220.1.sm.mk, Zpz_sc00841.1.g00240.1.sm.mkhc, Zpz_sc00843.1.g00020.1.sm.mkhc, Zpz_sc00843.1.g00030.1.sm.mkhc, Zpz_sc00843.1.g00140.1.sm.mkhc, Zpz_sc00843.1.g00170.1.am.mk, Zpz_sc00844.1.g00170.1.sm.mkhc, Zpz_sc00847.1.g00050.1.sm.mkhc, Zpz_sc00847.1.g00080.1.sm.mkhc, Zpz_sc00847.1.g00090.1.am.mk, Zpz_sc00848.1.g00020.1.am.mk, Zpz_sc00849.1.g00020.1.sm.mkhc, Zpz_sc00849.1.g00060.1.sm.mkhc, Zpz_sc00850.1.g00010.1.sm.mkhc, Zpz_sc00850.1.g00100.1.am.mk, Zpz_sc00851.1.g00010.1.sm.mk, Zpz_sc00851.1.g00020.1.am.mk, Zpz_sc00851.1.g00050.1.sm.mk, Zpz_sc00851.1.g00150.1.es.mkhc, Zpz_sc00851.1.g00210.1.sm.mk, Zpz_sc00853.1.g00210.1.es.mkhc, Zpz_sc00853.1.g00220.1.am.mk, Zpz_sc00854.1.g00070.1.sm.mkhc, Zpz_sc00854.1.g00080.1.am.mkhc, Zpz_sc00854.1.g00220.1.am.mk,
Zpz_sc00854.1.g00230.1.am.mk, Zpz_sc00855.1.g00140.1.sm.mkhc, Zpz_sc00856.1.g00030.1.am.mk, Zpz_sc00856.1.g00080.1.sm.mk, Zpz_sc00856.1.g00150.1.sm.mkhc, Zpz_sc00856.1.g00310.1.sm.mk, Zpz_sc00856.1.g00330.1.am.mk, Zpz_sc00856.1.g00340.1.am.mk, Zpz_sc00857.1.g00010.1.am.mk, Zpz_sc00857.1.g00020.1.sm.mk, Zpz_sc00857.1.g00100.1.sm.mkhc, Zpz_sc00857.1.g00170.1.am.mk, Zpz_sc00857.1.g00180.1.sm.mkhc, Zpz_sc00857.1.g00190.1.sm.mkhc, Zpz_sc00857.1.g00200.1.am.mk, Zpz_sc00857.1.g00230.1.am.mk, Zpz_sc00857.1.g00240.1.am.mk, Zpz_sc00857.1.g00300.1.sm.mkhc, Zpz_sc00857.1.g00340.1.sm.mk, Zpz_sc00858.1.g00010.1.sm.mk, Zpz_sc00858.1.g00090.1.sm.mk, Zpz_sc00858.1.g00120.1.sm.mkhc, Zpz_sc00858.1.g00180.1.am.mkhc, Zpz_sc00858.1.g00210.1.am.mkhc, Zpz_sc00859.1.g00010.1.am.mk,
Zpz_sc00859.1.g00060.1.sm.mk, Zpz_sc00859.1.g00070.1.sm.mk, Zpz_sc00859.1.g00230.1.sm.mk, Zpz_sc00859.1.g00250.1.am.mk, Zpz_sc00861.1.g00010.1.sm.mk, Zpz_sc00861.1.g00020.1.sm.mkhc, Zpz_sc00861.1.g00030.1.sm.mk, Zpz_sc00861.1.g00040.1.am.mk, Zpz_sc00861.1.g00070.1.sm.mkhc, Zpz_sc00861.1.g00110.1.am.mk, Zpz_sc00861.1.g00210.1.sm.mkhc, Zpz_sc00861.1.g00220.1.am.mkhc, Zpz_sc00861.1.g00240.1.sm.mk, Zpz_sc00863.1.g00040.1.am.mk, Zpz_sc00865.1.g00060.1.sm.mk, Zpz_sc00865.1.g00090.1.sm.mk, Zpz_sc00865.1.g00100.1.sm.mkhc, Zpz_sc00865.1.g00160.1.am.mk, Zpz_sc00865.1.g00180.1.am.mk, Zpz_sc00866.1.g00070.1.am.mk, Zpz_sc00866.1.g00110.1.am.mkhc, Zpz_sc00866.1.g00140.1.sm.mkhc, Zpz_sc00866.1.g00150.1.sm.mkhc, Zpz_sc00866.1.g00160.1.am.mk, Zpz_sc00867.1.g00020.1.sm.mk,
Zpz_sc00867.1.g00160.1.sm.mkhc, Zpz_sc00867.1.g00220.1.sm.mk, Zpz_sc00868.1.g00050.1.am.mk, Zpz_sc00868.1.g00070.1.am.mk, Zpz_sc00868.1.g00190.1.sm.mk, Zpz_sc00871.1.g00060.1.am.mk, Zpz_sc00871.1.g00070.1.am.mk, Zpz_sc00872.1.g00090.1.sm.mk, Zpz_sc00873.1.g00100.1.sm.mk, Zpz_sc00874.1.g00100.1.sm.mk, Zpz_sc00875.1.g00020.1.am.mk, Zpz_sc00875.1.g00090.1.sm.mkhc, Zpz_sc00876.1.g00020.1.sm.mkhc, Zpz_sc00876.1.g00090.1.sm.mk, Zpz_sc00877.1.g00100.1.sm.mkhc, Zpz_sc00878.1.g00030.1.sm.mkhc, Zpz_sc00878.1.g00180.1.am.mk, Zpz_sc00878.1.g00270.1.sm.mk, Zpz_sc00879.1.g00060.1.sm.mkhc, Zpz_sc00879.1.g00110.1.am.mk, Zpz_sc00880.1.g00160.1.am.mkhc, Zpz_sc00881.1.g00070.1.sm.mk, Zpz_sc00881.1.g00090.1.sm.mk, Zpz_sc00881.1.g00110.1.am.mk, Zpz_sc00883.1.g00150.1.sm.mk,
Zpz_sc00883.1.g00230.1.sm.mkhc, Zpz_sc00885.1.g00060.1.am.mk, Zpz_sc00887.1.g00060.1.am.mkhc, Zpz_sc00887.1.g00080.1.sm.mkhc, Zpz_sc00887.1.g00110.1.sm.mk, Zpz_sc00887.1.g00130.1.sm.mk, Zpz_sc00888.1.g00090.1.sm.mk, Zpz_sc00888.1.g00160.1.sm.mk, Zpz_sc00888.1.g00180.1.sm.mk, Zpz_sc00889.1.g00140.1.sm.mkhc, Zpz_sc00889.1.g00220.1.sm.mkhc, Zpz_sc00889.1.g00230.1.sm.mk, Zpz_sc00889.1.g00260.1.sm.mk, Zpz_sc00889.1.g00310.1.sm.mkhc, Zpz_sc00889.1.g00320.1.sm.mk, Zpz_sc00889.1.g00370.1.sm.mk, Zpz_sc00890.1.g00150.1.am.mkhc, Zpz_sc00890.1.g00170.1.sm.mkhc, Zpz_sc00891.1.g00090.1.am.mk, Zpz_sc00891.1.g00180.1.sm.mk, Zpz_sc00892.1.g00060.1.sm.mk, Zpz_sc00892.1.g00070.1.am.mk, Zpz_sc00892.1.g00180.1.am.mk, Zpz_sc00893.1.g00050.1.sm.mkhc, Zpz_sc00893.1.g00070.1.sm.mk,
Zpz_sc00893.1.g00180.1.sm.mk, Zpz_sc00893.1.g00210.1.sm.mk, Zpz_sc00893.1.g00220.1.sm.mk, Zpz_sc00894.1.g00060.1.am.mkhc, Zpz_sc00894.1.g00110.1.am.mk, Zpz_sc00894.1.g00160.1.sm.mk, Zpz_sc00894.1.g00170.1.sm.mk, Zpz_sc00894.1.g00180.1.sm.mk, Zpz_sc00894.1.g00190.1.sm.mk, Zpz_sc00896.1.g00020.1.am.mk, Zpz_sc00896.1.g00030.1.am.mk, Zpz_sc00896.1.g00040.1.am.mk, Zpz_sc00896.1.g00210.1.am.mk, Zpz_sc00897.1.g00280.1.sm.mkhc, Zpz_sc00899.1.g00180.1.am.mk, Zpz_sc00899.1.g00250.1.am.mk, Zpz_sc00900.1.g00030.1.sm.mk, Zpz_sc00900.1.g00040.1.am.mk, Zpz_sc00900.1.g00050.1.sm.mkhc, Zpz_sc00900.1.g00080.1.am.mkhc, Zpz_sc00900.1.g00180.1.am.mkhc, Zpz_sc00900.1.g00190.1.am.mk, Zpz_sc00900.1.g00280.1.am.mkhc, Zpz_sc00901.1.g00040.1.sm.mk, Zpz_sc00903.1.g00070.1.sm.mk,
Zpz_sc00903.1.g00080.1.am.mk, Zpz_sc00904.1.g00080.1.sm.mkhc, Zpz_sc00904.1.g00100.1.sm.mkhc, Zpz_sc00905.1.g00140.1.sm.mkhc, Zpz_sc00907.1.g00110.1.sm.mkhc, Zpz_sc00907.1.g00150.1.sm.mk, Zpz_sc00907.1.g00230.1.sm.mk, Zpz_sc00907.1.g00240.1.am.mk, Zpz_sc00907.1.g00260.1.sm.mk, Zpz_sc00907.1.g00290.1.sm.mk, Zpz_sc00907.1.g00330.1.am.mk, Zpz_sc00907.1.g00340.1.am.mk, Zpz_sc00908.1.g00050.1.am.mk, Zpz_sc00909.1.g00060.1.am.mk, Zpz_sc00909.1.g00070.1.am.mk, Zpz_sc00910.1.g00060.1.am.mk, Zpz_sc00910.1.g00070.1.am.mk, Zpz_sc00911.1.g00040.1.am.mk, Zpz_sc00911.1.g00060.1.sm.mkhc, Zpz_sc00911.1.g00270.1.sm.mk, Zpz_sc00912.1.g00080.1.am.mkhc, Zpz_sc00912.1.g00240.1.sm.mkhc, Zpz_sc00912.1.g00260.1.sm.mk, Zpz_sc00914.1.g00070.1.sm.mkhc, Zpz_sc00915.1.g00010.1.am.mk,
Zpz_sc00915.1.g00210.1.sm.mk, Zpz_sc00916.1.g00060.1.sm.mkhc, Zpz_sc00916.1.g00080.1.sm.mk, Zpz_sc00916.1.g00160.1.sm.mkhc, Zpz_sc00916.1.g00210.1.sm.mkhc, Zpz_sc00916.1.g00280.1.sm.mkhc, Zpz_sc00916.1.g00290.1.am.mk, Zpz_sc00917.1.g00130.1.am.mk, Zpz_sc00917.1.g00180.1.es.mkhc, Zpz_sc00918.1.g00090.1.am.mk, Zpz_sc00918.1.g00110.1.sm.mkhc, Zpz_sc00919.1.g00010.1.am.mk, Zpz_sc00919.1.g00020.1.am.mk, Zpz_sc00919.1.g00160.1.am.mk, Zpz_sc00919.1.g00190.1.sm.mk, Zpz_sc00919.1.g00290.1.am.mk, Zpz_sc00920.1.g00010.1.sm.mk, Zpz_sc00921.1.g00040.1.sm.mk, Zpz_sc00921.1.g00080.1.am.mk, Zpz_sc00923.1.g00100.1.am.mkhc, Zpz_sc00923.1.g00120.1.sm.mkhc, Zpz_sc00923.1.g00170.1.sm.mkhc, Zpz_sc00924.1.g00050.1.am.mk, Zpz_sc00924.1.g00110.1.am.mk, Zpz_sc00926.1.g00040.1.sm.mkhc,
Zpz_sc00926.1.g00100.1.sm.mkhc, Zpz_sc00926.1.g00190.1.sm.mkhc, Zpz_sc00926.1.g00200.1.am.mk, Zpz_sc00927.1.g00060.1.am.mk, Zpz_sc00927.1.g00070.1.am.mk, Zpz_sc00928.1.g00100.1.am.mkhc, Zpz_sc00928.1.g00190.1.am.mk, Zpz_sc00929.1.g00030.1.am.mk, Zpz_sc00929.1.g00070.1.am.mk, Zpz_sc00929.1.g00170.1.sm.mkhc, Zpz_sc00929.1.g00190.1.sm.mk, Zpz_sc00930.1.g00230.1.am.mk, Zpz_sc00930.1.g00240.1.am.mk, Zpz_sc00930.1.g00250.1.sm.mk, Zpz_sc00931.1.g00150.1.sm.mk, Zpz_sc00931.1.g00240.1.sm.mk, Zpz_sc00931.1.g00250.1.am.mk, Zpz_sc00932.1.g00090.1.sm.mk, Zpz_sc00932.1.g00180.1.am.mk, Zpz_sc00933.1.g00070.1.sm.mkhc, Zpz_sc00933.1.g00190.1.am.mk, Zpz_sc00934.1.g00140.1.sm.mkhc, Zpz_sc00934.1.g00230.1.sm.mk, Zpz_sc00934.1.g00260.1.sm.mkhc, Zpz_sc00935.1.g00060.1.sm.mkhc,
Zpz_sc00935.1.g00110.1.am.mk, Zpz_sc00935.1.g00200.1.sm.mk, Zpz_sc00935.1.g00220.1.am.mk, Zpz_sc00935.1.g00230.1.am.mk, Zpz_sc00936.1.g00050.1.am.mk, Zpz_sc00937.1.g00180.1.sm.mkhc, Zpz_sc00938.1.g00020.1.sm.mkhc, Zpz_sc00938.1.g00170.1.am.mk, Zpz_sc00938.1.g00180.1.am.mk, Zpz_sc00938.1.g00190.1.sm.mk, Zpz_sc00939.1.g00040.1.am.mk, Zpz_sc00939.1.g00180.1.am.mk, Zpz_sc00940.1.g00070.1.am.mk, Zpz_sc00940.1.g00080.1.sm.mkhc, Zpz_sc00940.1.g00130.1.am.mkhc, Zpz_sc00940.1.g00180.1.sm.mk, Zpz_sc00940.1.g00190.1.sm.mkhc, Zpz_sc00940.1.g00240.1.sm.mkhc, Zpz_sc00941.1.g00110.1.am.mkhc, Zpz_sc00943.1.g00140.1.am.mkhc, Zpz_sc00944.1.g00030.1.am.mk, Zpz_sc00944.1.g00080.1.sm.mk, Zpz_sc00944.1.g00090.1.am.mk, Zpz_sc00945.1.g00020.1.am.mkhc, Zpz_sc00945.1.g00100.1.sm.mkhc,
Zpz_sc00945.1.g00110.1.sm.mkhc, Zpz_sc00945.1.g00140.1.sm.mk, Zpz_sc00945.1.g00150.1.sm.mk, Zpz_sc00946.1.g00020.1.am.mk, Zpz_sc00946.1.g00120.1.am.mk, Zpz_sc00946.1.g00190.1.sm.mkhc, Zpz_sc00947.1.g00060.1.sm.mkhc, Zpz_sc00947.1.g00100.1.am.mkhc, Zpz_sc00947.1.g00120.1.am.mkhc, Zpz_sc00947.1.g00200.1.sm.mk, Zpz_sc00947.1.g00230.1.sm.mkhc, Zpz_sc00948.1.g00060.1.am.mkhc, Zpz_sc00948.1.g00070.1.sm.mk, Zpz_sc00950.1.g00070.1.sm.mkhc, Zpz_sc00950.1.g00120.1.am.mk, Zpz_sc00951.1.g00050.1.sm.mkhc, Zpz_sc00951.1.g00180.1.sm.mkhc, Zpz_sc00951.1.g00190.1.am.mk, Zpz_sc00952.1.g00040.1.am.mk, Zpz_sc00952.1.g00090.1.am.mk, Zpz_sc00953.1.g00020.1.sm.mk, Zpz_sc00954.1.g00030.1.am.mk, Zpz_sc00954.1.g00250.1.sm.mkhc, Zpz_sc00955.1.g00150.1.am.mk, Zpz_sc00955.1.g00170.1.sm.mk,
Zpz_sc00955.1.g00230.1.sm.mk, Zpz_sc00956.1.g00100.1.sm.mkhc, Zpz_sc00957.1.g00050.1.am.mk, Zpz_sc00957.1.g00060.1.sm.mk, Zpz_sc00957.1.g00070.1.sm.mk, Zpz_sc00957.1.g00120.1.sm.mkhc, Zpz_sc00957.1.g00130.1.sm.mkhc, Zpz_sc00959.1.g00050.1.am.mk, Zpz_sc00962.1.g00020.1.am.mk, Zpz_sc00962.1.g00090.1.sm.mk, Zpz_sc00962.1.g00100.1.am.mk, Zpz_sc00962.1.g00210.1.am.mk, Zpz_sc00964.1.g00020.1.sm.mk, Zpz_sc00964.1.g00130.1.am.mk, Zpz_sc00964.1.g00260.1.sm.mk, Zpz_sc00964.1.g00300.1.sm.mk, Zpz_sc00964.1.g00320.1.am.mkhc, Zpz_sc00965.1.g00030.1.sm.mkhc, Zpz_sc00965.1.g00040.1.am.mk, Zpz_sc00965.1.g00180.1.am.mk, Zpz_sc00966.1.g00010.1.sm.mkhc, Zpz_sc00966.1.g00100.1.sm.mk, Zpz_sc00966.1.g00140.1.am.mkhc, Zpz_sc00966.1.g00150.1.sm.mkhc, Zpz_sc00966.1.g00190.1.sm.mk,
Zpz_sc00966.1.g00200.1.sm.mk, Zpz_sc00966.1.g00280.1.sm.mkhc, Zpz_sc00967.1.g00020.1.am.mk, Zpz_sc00969.1.g00030.1.am.mk, Zpz_sc00970.1.g00160.1.am.mkhc, Zpz_sc00971.1.g00010.1.am.mk, Zpz_sc00973.1.g00020.1.am.mk, Zpz_sc00974.1.g00090.1.am.mk, Zpz_sc00975.1.g00060.1.sm.mkhc, Zpz_sc00975.1.g00080.1.sm.mk, Zpz_sc00976.1.g00090.1.am.mk, Zpz_sc00977.1.g00080.1.sm.mk, Zpz_sc00978.1.g00030.1.am.mk, Zpz_sc00978.1.g00100.1.am.mk, Zpz_sc00979.1.g00090.1.sm.mk, Zpz_sc00979.1.g00160.1.sm.mk, Zpz_sc00979.1.g00170.1.sm.mk, Zpz_sc00980.1.g00150.1.am.mk, Zpz_sc00981.1.g00070.1.sm.mkhc, Zpz_sc00982.1.g00070.1.sm.mk, Zpz_sc00982.1.g00130.1.am.mk, Zpz_sc00984.1.g00100.1.sm.mk, Zpz_sc00985.1.g00050.1.sm.mkhc, Zpz_sc00986.1.g00130.1.sm.mkhc, Zpz_sc00986.1.g00300.1.sm.mk
